EMBL GEMs Planomicrobium okeanokoites Marseille P2029: Folate Metabolism
Organism: Planomicrobium okeanokoites Marseille P2029
7 reactions and 7 genes.
The model file names no subsystems; reactions are grouped by the subsystem or pathway that their identifiers have in BiGG, VMH, KEGG or MetaCyc, so a group may be only a fragment of its pathway.

- 2-Amino-4-hydroxy-6-(erythro-1,2,3-trihydroxypropyl)dihydropteridine triphosphate + 3 H2O → Dihydroneopterin + 2 H+ + 3 Phosphate in the cytosol. Alkaline phosphatase  Dihydroneopterin (EC 3.1.3.1), encoded by WP_084245046.1.
- 7,8-Dihydrofolate + NADP+ ⇌ NADPH + Folate in the cytosol. Dihydrofolate reductase, encoded by WP_084245650.1.
- Glycolaldehyde + H2O + NAD+ → Glycolate + 2 H+ + NADH in the cytosol. Glycolaldehyde dehydrogenase (EC 1.2.1.21), encoded by WP_084242772.1.
- ATP + 2 Amino 4 hydroxy 6 hydroxymethyl 7 8 dihydropteridine → AMP + H+ + 2 Amino 4 hydroxy 6 hydroxymethyl 7 8 dihydropteridine diphosphate in the cytosol. 2-amino-4-hydroxy-6-hydroxymethyldihydropteridine diphosphokinase, encoded by WP_084242220.1.
- 4-Aminobenzoate + 2 Amino 4 hydroxy 6 hydroxymethyl 7 8 dihydropteridine diphosphate → Dihydropteroate + Diphosphate in the cytosol. Dihydropteroate synthase (EC 2.5.1.15), encoded by WP_084242253.1.
- 5,10-Methylenetetrahydrofolate + NADP+ ⇌ 5,10-Methenyltetrahydrofolate + NADPH in the cytosol. Methylenetetrahydrofolate dehydrogenase (NADP) (EC 1.5.1.5), encoded by WP_084246052.1.
- H2O + 5,10-Methenyltetrahydrofolate ⇌ 10-Formyltetrahydrofolate + H+ in the cytosol. Methenyltetrahydrofolate cyclohydrolase (EC 3.5.4.9), encoded by WP_084244446.1 or WP_084246052.1.